Organism: Leeuwenhoekiella polynyae. Proteins placed by automatic annotation (unreviewed entries).

Sub-pathway: CoA from (R)-pantothenate
Step 1 of 5: pantothenate kinase (EC 2.7.1.33). Genes: coaX (DSM02_3903, A0A4Q0NQ66)
  (R)-pantothenate + ATP = (R)-4'-phosphopantothenate + ADP + H(+) [RHEA:16373]
Step 3 of 5: phosphopantothenoylcysteine decarboxylase (EC 4.1.1.36); phosphopantothenate--cysteine ligase (CTP) (EC 6.3.2.5). Genes: coaBC (DSM02_1466, A0A4Q0PBK4)
  N-[(R)-4-phosphopantothenoyl]-L-cysteine + H(+) = (R)-4'-phosphopantetheine + CO2 [RHEA:16793]
  (R)-4'-phosphopantothenate + L-cysteine + CTP = N-[(R)-4-phosphopantothenoyl]-L-cysteine + CMP + diphosphate + H(+) [RHEA:19397]
Step 4 of 5: pantetheine-phosphate adenylyltransferase (EC 2.7.7.3). Genes: coaD (DSM02_3491, A0A4Q0NU14)
  (R)-4'-phosphopantetheine + ATP + H(+) = 3'-dephospho-CoA + diphosphate [RHEA:19801]
Step 5 of 5: dephospho-CoA kinase (EC 2.7.1.24). Genes: coaE (DSM02_1473, A0A4Q0PBU3)
  3'-dephospho-CoA + ATP = ADP + CoA + H(+) [RHEA:18245]

Pathway: coenzyme A biosynthesis (cofactor biosynthesis) in Leeuwenhoekiella polynyae.
